One subsystem of Lelliottia_amnigena_S34_bc34_testmultiplegenomes (TheMEMOLab/SalmonMicrobialGenomeAtlas_SMGA), a genome-scale metabolic model of Lelliottia amnigena: 5 reactions and 5 genes.

reaction | equation | compartment | EC | gene rule | PMID
galactarate dehydratase | D-Galactarate → 5-Dehydro-4-deoxy-D-glucarate + H2O | cytosol | 4.2.1.42 | Lelliottia_amnigena_S34_bc34__testmultiplegenomes.RAST.CDS.4026 | -
5-dehydro-4-deoxyglucarate aldolase | 5-Dehydro-4-deoxy-D-glucarate → 2-Hydroxy-3-oxopropanoate + Pyruvate | cytosol | 4.1.2.20 | Lelliottia_amnigena_S34_bc34__testmultiplegenomes.RAST.CDS.4024 | -
2-dehydro-3-deoxyglucarate aldolase (EC 4.1.2.20) | 2-Hydroxy-3-oxopropanoate + Pyruvate ⇌ 2-Dehydro-3-deoxy-D-glucarate | cytosol | - | Lelliottia_amnigena_S34_bc34__testmultiplegenomes.RAST.CDS.4024 | -
glucarate dehydratase | D-glucarate(2-) → 5-Dehydro-4-deoxy-D-glucarate + H2O | cytosol | 4.2.1.40 | Lelliottia_amnigena_S34_bc34__testmultiplegenomes.RAST.CDS.3585 or Lelliottia_amnigena_S34_bc34__testmultiplegenomes.RAST.CDS.3586 or Lelliottia_amnigena_S34_bc34__testmultiplegenomes.RAST.CDS.3584 | -
D-glucarate hydro-lyase | D-glucarate(2-) → 2-Dehydro-3-deoxy-D-glucarate + H2O | cytosol | - | Lelliottia_amnigena_S34_bc34__testmultiplegenomes.RAST.CDS.3586 or Lelliottia_amnigena_S34_bc34__testmultiplegenomes.RAST.CDS.3585 or Lelliottia_amnigena_S34_bc34__testmultiplegenomes.RAST.CDS.3584 | -

Subsystem: Ascorbate and aldarate metabolism